Glycerophospholipid metabolism in Streptomyces pluripotens

Class: Membrane lipid metabolism. Proteins placed by automatic annotation (unreviewed entries).

Member: glycerol-3-phosphate dehydrogenase [NAD(P)(+)] (EC 1.1.1.94); glycerol-3-phosphate dehydrogenase (NAD(+)) (EC 1.1.1.8). Genes: gpsA (LK07_25300, A0A221P3G0)
  sn-glycerol 3-phosphate + NAD(+) = dihydroxyacetone phosphate + NADH + H(+) [RHEA:11092]
  sn-glycerol 3-phosphate + NADP(+) = dihydroxyacetone phosphate + NADPH + H(+) [RHEA:11096]
